Actinotignum urinale UMB0759

Carbohydrate-active enzymes of this genome, by CAZy family (locus or protein name [GenBank protein]).
Taxonomy ID: 190146
Lineage: cellular organisms; Bacteria; Bacillati; Actinomycetota; Actinomycetes; Actinomycetales; Actinomycetaceae; Actinotignum
Glycoside Hydrolases (GH) in 14 proteins; GlycosylTransferases (GT) in 17 proteins; Carbohydrate Esterases (CE) in 3 proteins; Carbohydrate-Binding Modules (CBM) in 3 proteins

GH2 (2): CJ184_002665 (UidA) [WIK59565.1]; CJ184_003675 [WIK59743.1]
GH3 (2): CJ184_002680 [WIK59568.1]; CJ184_000355 [WIK59158.1]
GH13 (2): CJ184_001615 [WIK59373.1]; CJ184_002245 [WIK59489.1]
GH23 (1): CJ184_000045 [WIK59102.1]
GH25 (1): CJ184_004595 [WIK58552.1]
GH32 (1): CJ184_004295 [WIK58496.1]
GH77 (1): CJ184_001265 (MalQ) [WIK59315.1]
GHnc (1): CJ184_005660 [WIK58745.1]
GT2 (7): CJ184_000440 [WIK59171.1]; CJ184_004605 [WIK58554.1]; CJ184_002370 [WIK59794.1]; CJ184_004625 (fragment) [WIK58557.1]; CJ184_004580 [WIK58549.1]; CJ184_006990 [WIK58974.1]; CJ184_004390 [WIK58513.1]
GT4 (4): CJ184_006025 [WIK58805.1]; CJ184_004050 [WIK58451.1]; CJ184_007560 [WIK59072.1]; CJ184_007320 (GlgA) [WIK59031.1]
GT28 (1): CJ184_000575 (MurG) [WIK59195.1]
GT35 (1): CJ184_003410 [WIK59698.1]
GT39 (1): CJ184_004185 [WIK58475.1]
GT51 (2): CJ184_002950 [WIK59613.1]; CJ184_002060 [WIK59455.1]
GT119 (1): CJ184_002750 [WIK59580.1]
CE4 (1): CJ184_005020 [WIK58629.1]
CE9 (2): CJ184_001655 [WIK59381.1]; CJ184_002585 [WIK59550.1]
CBM48+GH13 (3): CJ184_001625 (GlgB) [WIK59375.1]; CJ184_007625 (GlgX) [WIK59081.1]; CJ184_001605 (GlgX) [WIK59371.1]